Regulon: LPERR01G03760 targets (part 4 of 4)
Species: Leersia perrieri
Database: PlantRegMap
Method: promoter scan with the factor's binding motif, no further support

Genes with the motif in their promoter, continued:
LPERR11G11810, LPERR10G00190, LPERR07G07520, LPERR04G04420, LPERR11G10750, LPERR03G06720, LPERR06G07520, LPERR06G10460, LPERR06G10020, LPERR04G20750, LPERR08G06050, LPERR06G10500, LPERR12G01410, LPERR10G06500, LPERR08G08600, LPERR01G33500, LPERR01G16850, LPERR02G09300, LPERR10G02700, LPERR01G38870, LPERR12G16080, LPERR06G19030, LPERR08G05540, LPERR11G12610, LPERR10G08940,
LPERR01G19640, LPERR02G16180, LPERR04G09950, LPERR08G13230, LPERR05G15840, LPERR12G10340, LPERR12G07580, LPERR01G26040, LPERR10G11720, LPERR01G33320, LPERR08G14570, LPERR06G16790, LPERR07G15460, LPERR01G05740, LPERR08G04450, LPERR02G11450, LPERR03G08730, LPERR09G04470, LPERR08G10180, LPERR07G00980, LPERR05G05980, LPERR08G04550, LPERR11G07600, LPERR05G17330, LPERR05G19730,
LPERR01G29250, LPERR03G26250, EPlLPEG00000001181, LPERR12G03190, LPERR12G14890, LPERR12G09700, LPERR04G01490, LPERR01G12180, LPERR10G09730, LPERR02G04040, LPERR05G05160, LPERR05G17530, LPERR03G03610, LPERR10G04120, LPERR10G09840, LPERR07G13160, LPERR07G20400, LPERR07G01670, LPERR12G03750, LPERR07G16590, LPERR04G24910, LPERR03G32570, LPERR10G05100, LPERR06G12580, LPERR05G03390,
LPERR03G23580, LPERR03G00400, LPERR07G05200, LPERR06G08440, LPERR02G15530, LPERR09G09710, LPERR05G16440, LPERR09G06660, LPERR06G15010, LPERR04G20880, LPERR04G09080, LPERR06G07700, LPERR08G03170, LPERR01G22140, LPERR02G29560, LPERR12G05100, LPERR12G06150, LPERR05G08740, LPERR12G05830, LPERR11G16760, LPERR03G17590, LPERR05G18440, LPERR05G07160, LPERR11G07160, LPERR12G04060,
LPERR09G11230, LPERR12G00650, LPERR07G21870, LPERR09G11460, LPERR01G22690, LPERR05G22420, LPERR05G10380, LPERR07G11420, LPERR01G05040, LPERR05G05890, LPERR04G26360, LPERR12G04870, LPERR05G15210, LPERR05G00970, LPERR01G28780, LPERR10G10530, LPERR07G13200, LPERR01G23280, LPERR07G22780, LPERR04G22850, LPERR08G09770, LPERR06G05360, LPERR04G15330, LPERR02G10570, LPERR12G09920,
LPERR03G18600, LPERR05G19270, LPERR10G06240, EPlLPEG00000000535, LPERR12G12220, LPERR01G07270, LPERR12G16320, LPERR12G16830, LPERR11G18870, LPERR02G24410, LPERR05G01460, LPERR02G04800, LPERR04G16650, LPERR12G05770, LPERR03G29650, LPERR03G17460, LPERR07G17940, LPERR06G08620, LPERR07G23740, LPERR08G17670, LPERR05G10320, LPERR08G12580, LPERR05G06110, LPERR01G36050, LPERR05G17050,
LPERR03G09150, LPERR05G16360, LPERR03G31290, LPERR02G00010, LPERR03G18180, LPERR01G05800, LPERR04G11980, LPERR11G00980, LPERR03G35730, LPERR07G20900, LPERR02G26300, LPERR03G12620, LPERR10G06150, LPERR10G09800, LPERR07G13800, LPERR07G05080, LPERR01G13990, LPERR08G10040, LPERR04G16980, LPERR07G03350, LPERR03G22780, LPERR01G15890, LPERR08G05120, LPERR10G12630, LPERR08G04760,
LPERR02G02560, LPERR03G05870, LPERR01G05130, LPERR05G08680, LPERR02G26540, LPERR02G21590, LPERR06G04670, LPERR03G17040, LPERR07G07500, LPERR02G02990, LPERR08G11630, LPERR02G11580, LPERR03G03050, LPERR11G17400, LPERR01G36160, LPERR04G12540, LPERR04G15240, LPERR04G21050, LPERR12G10060, LPERR03G19590, LPERR01G24890, LPERR11G05600, LPERR01G15000, LPERR07G16410, LPERR12G13530,
LPERR07G17810, LPERR01G10690, LPERR03G12790, LPERR12G02200, LPERR06G22070, LPERR10G11830, LPERR01G10790, LPERR01G08660, LPERR07G04850, LPERR05G21520, LPERR02G01600, LPERR12G09990, LPERR12G12340, LPERR05G08940, LPERR11G20330, LPERR05G08830, LPERR05G00160, LPERR04G00770, LPERR01G35810, LPERR07G10320, LPERR03G18320, LPERR03G16110, LPERR03G06060, LPERR08G05480, LPERR11G12930,
LPERR01G19330, LPERR01G11880, LPERR06G17000, LPERR12G01210, LPERR03G24890, LPERR09G11360, LPERR03G30900, LPERR01G36790, LPERR11G13940, LPERR07G09470, LPERR08G20230, LPERR03G27140, LPERR09G03750, LPERR09G05780, LPERR06G20970, LPERR03G07090, LPERR08G19460, LPERR07G00830, LPERR01G18200, LPERR09G08130, LPERR09G14610, LPERR01G01320, LPERR02G24380, LPERR08G01820, LPERR05G01050,
LPERR02G04130, LPERR01G09480, LPERR04G11180, LPERR01G28810, LPERR05G12630, LPERR02G06130, LPERR05G17420, LPERR08G16590, LPERR10G15000, LPERR05G02240, LPERR03G23980, LPERR05G04520, LPERR06G09480, LPERR01G17720, LPERR10G07090, LPERR05G18480, LPERR05G14930, LPERR01G17210, LPERR05G09000, LPERR05G04730, LPERR08G00760, LPERR01G35030, LPERR04G24790, LPERR07G14970, LPERR02G06990,
LPERR06G01800, LPERR09G14530, LPERR10G07780, LPERR04G04500, LPERR05G22050, LPERR09G03950, LPERR10G15260, LPERR01G14830, LPERR01G16890, LPERR11G03630, LPERR02G01550, LPERR03G28210, LPERR01G22450, LPERR02G22740, LPERR03G10580, LPERR03G35290, LPERR06G07170, LPERR03G24130, LPERR03G18910, LPERR07G14980, LPERR06G05240, LPERR07G12670, LPERR01G22120, LPERR09G14920, LPERR05G03480,
LPERR03G31150, LPERR11G07190, LPERR04G21990, LPERR12G14820, LPERR03G15770, LPERR03G33340, LPERR12G06270, LPERR04G05870, LPERR01G19670, LPERR02G19960, LPERR04G24090, LPERR12G03140, LPERR10G05590, LPERR08G16610, LPERR01G22760, LPERR02G04430, LPERR12G00210, LPERR07G15250, LPERR05G16780, LPERR08G06530, LPERR02G10700, LPERR01G01690, LPERR04G22670, LPERR11G08110, LPERR11G07030,
LPERR12G12860, LPERR10G13450, LPERR11G06090, LPERR04G24330, LPERR07G08960, LPERR04G24220, LPERR09G01890, LPERR12G04440, LPERR05G22410, LPERR08G04000, LPERR10G14380, LPERR06G17370, LPERR01G24500, LPERR07G07610, LPERR02G16950, LPERR08G01410, LPERR03G16720, LPERR06G21790, LPERR01G24810, LPERR04G08990, LPERR06G06600, LPERR04G26350, LPERR01G33720, LPERR04G19900, LPERR09G11820,
LPERR03G12560, LPERR01G06210, LPERR06G21440, LPERR11G18070, LPERR04G21850, LPERR11G00730, LPERR03G00290, LPERR02G24320, LPERR08G11960, LPERR12G04090, LPERR05G13900, LPERR03G02820, LPERR04G07100, LPERR12G03930, LPERR09G01420, LPERR08G14330, LPERR05G13250, LPERR03G10190, LPERR11G09330, LPERR01G22860, LPERR09G09390, LPERR07G06790, LPERR01G21710, LPERR05G21250, LPERR03G07630,
LPERR03G03870, LPERR03G19300, LPERR07G15120, LPERR05G18270, LPERR01G04460, LPERR05G13830, LPERR04G15280, LPERR04G07510, LPERR02G07670, LPERR07G05500, LPERR09G03170, LPERR08G11010, LPERR12G02580, LPERR05G02440, LPERR04G26180, LPERR01G11500, LPERR03G09590, LPERR01G08880, LPERR01G12760, LPERR12G13040, LPERR11G14800, LPERR11G13120, LPERR06G19390, LPERR06G22790, LPERR02G11360,
LPERR11G15480, LPERR04G05570, LPERR12G11550, LPERR09G14130, LPERR01G05020, LPERR06G21710, LPERR01G04970, LPERR11G13450, LPERR03G20460, LPERR08G00460, LPERR11G10400, LPERR03G15700, LPERR11G12770, LPERR07G05210, LPERR02G13000, LPERR05G17000, LPERR01G25610, LPERR07G20930, LPERR02G20130, LPERR02G05020, LPERR07G05740, LPERR08G11610, LPERR11G14100, LPERR05G04850, LPERR02G28910,
LPERR07G06010, LPERR05G06540, LPERR04G00830, LPERR09G05130, LPERR01G04560, LPERR03G08620, LPERR02G00610, LPERR08G15360, LPERR07G12470, LPERR03G03510, LPERR05G22750, LPERR06G03320, LPERR06G05290, LPERR09G03370, LPERR06G23690, LPERR08G03690, LPERR02G06930, LPERR03G30870, LPERR01G03300, LPERR11G16470, LPERR10G06320, LPERR12G14930, LPERR10G02050, LPERR12G12970, LPERR08G14030,
LPERR03G08490, LPERR10G01330, LPERR11G18660, LPERR01G34620, LPERR06G19180, LPERR01G04850, LPERR11G18770, LPERR09G10600, LPERR04G06770, LPERR03G16020, LPERR08G15960, LPERR09G03600, LPERR02G19330, LPERR02G31070, LPERR12G06520, LPERR09G13050, LPERR08G04650, LPERR03G00500, LPERR12G17140, LPERR09G10110, LPERR09G03070, EPlLPEG00000000789, LPERR07G19840, LPERR12G14240, LPERR10G00600,
LPERR09G01960, LPERR03G13200, LPERR11G01210, LPERR11G02880, LPERR05G02380, LPERR12G16800, LPERR03G03520, LPERR06G16230, LPERR12G06760, LPERR09G15940, LPERR05G11100, LPERR10G14220, LPERR04G20240, LPERR07G20620, LPERR10G11210, LPERR02G21850, LPERR11G03490, LPERR10G14050, LPERR03G24220, LPERR07G23160, LPERR04G19000, LPERR08G18860, LPERR12G00930, LPERR03G02640, LPERR02G00500,
LPERR06G14160, LPERR01G31590, LPERR08G14820, LPERR03G02060, LPERR11G09370, LPERR06G20690, LPERR01G28700, LPERR06G21950, LPERR05G06220, LPERR01G14920, LPERR05G06870, LPERR08G15200, LPERR08G08910, LPERR04G14290, LPERR06G16140, LPERR05G08470, LPERR01G35160, LPERR08G09500, LPERR06G21980, LPERR06G03140, LPERR11G17390, LPERR11G17470, LPERR06G02180, LPERR12G10620, LPERR02G26840,
LPERR07G09170, LPERR01G21070, LPERR07G00150, LPERR11G15930, LPERR12G04680, LPERR04G26320, LPERR01G12290, LPERR06G00920, LPERR01G38430, LPERR07G05940, LPERR03G30760, LPERR07G18720, LPERR10G08500, LPERR09G11640, LPERR05G10790, LPERR08G12310, LPERR01G20870, LPERR09G11500, LPERR03G27450, LPERR07G04360, LPERR09G02050, LPERR01G35270, LPERR01G30470, LPERR05G10010, LPERR02G16790,
LPERR03G27270, LPERR02G05360, LPERR07G18060, LPERR07G08800, LPERR03G11520, LPERR12G05080, LPERR02G00300, LPERR01G34960, LPERR04G18730, LPERR06G01210, LPERR04G21410, LPERR06G21350, LPERR12G15800, LPERR11G20150, LPERR07G16600, LPERR08G01230, LPERR01G00450, LPERR06G10740, LPERR01G15420, LPERR07G06570, LPERR04G05560, LPERR02G09950, LPERR11G06680, LPERR05G03900, LPERR08G00230,
LPERR08G06800, LPERR03G21950, LPERR09G00810, LPERR06G04750, LPERR10G03290, LPERR02G27650, LPERR01G31300, LPERR03G25650, LPERR02G24210, LPERR08G00150, LPERR01G11830, LPERR05G02980, LPERR06G02780, LPERR11G11470, LPERR08G14890, LPERR06G16310, EPlLPEG00000001559, LPERR05G14580, LPERR10G09190, LPERR02G14000, LPERR07G14750, LPERR08G17800, LPERR07G08110, LPERR09G10610, LPERR03G31910,
LPERR01G16800, LPERR04G01550, LPERR03G31610, LPERR11G02650, LPERR02G19950, LPERR08G20030, LPERR08G20130, LPERR07G01380, LPERR07G03440, LPERR08G09460, LPERR08G12900, LPERR07G09740, LPERR08G03480, LPERR07G12200, LPERR01G17200, LPERR07G00430, LPERR02G05010, LPERR12G14780, LPERR05G11080, LPERR05G17210, LPERR12G03760, LPERR06G06320, LPERR08G14040, LPERR03G35510, LPERR05G07390,
LPERR06G15170, LPERR03G24510, LPERR01G01740, LPERR05G08490, LPERR01G11630, LPERR08G17760, LPERR03G15730, LPERR07G03860, LPERR12G11410, LPERR06G23350, LPERR03G22330, LPERR11G18040, LPERR07G18260, LPERR01G00770, LPERR01G23640, LPERR08G16470, LPERR11G12460, LPERR07G00450, LPERR06G20600, LPERR02G02570, LPERR03G06370, LPERR09G02710, LPERR12G03620, LPERR08G11020, LPERR02G23370,
MED6, LPERR01G02710, LPERR06G15350, LPERR01G08680, LPERR07G04670, LPERR12G14120, LPERR05G14140, LPERR04G10750, LPERR02G04470, LPERR08G18020, LPERR01G31370, LPERR05G06450, LPERR05G22530, LPERR02G16480, LPERR06G05250, LPERR06G16470, LPERR06G15450, LPERR12G00860, LPERR03G20040, LPERR02G07820, LPERR11G07420, LPERR01G04160, LPERR12G16200, LPERR10G15400, LPERR04G24710,
LPERR02G14820, LPERR06G21820, LPERR01G34200, LPERR06G00690, LPERR08G05810, LPERR12G14190, LPERR05G07680, LPERR09G08940, LPERR12G08610, LPERR03G07190, LPERR07G22550, LPERR06G18270, LPERR09G13380, LPERR11G00930, LPERR11G13130, LPERR01G05700, LPERR04G12490, LPERR02G07650, LPERR06G20610, LPERR08G18110, LPERR03G05250, LPERR10G10500, LPERR04G22720, LPERR08G15650, LPERR09G06940,
LPERR09G05910, LPERR01G22830, LPERR06G07220, EPlLPEG00000001343, LPERR04G01970, LPERR09G02230, LPERR12G15290, LPERR03G02900, LPERR01G10470, LPERR03G11740, LPERR03G32670, LPERR05G13420, LPERR03G17640, LPERR01G17400, LPERR05G19150, LPERR01G32390, LPERR05G22620, LPERR10G12300, LPERR10G08910, LPERR06G22180, LPERR02G24520, LPERR06G18920, LPERR11G02380, LPERR07G00820, LPERR07G12700,
LPERR03G23950, LPERR02G12110, LPERR12G10640, LPERR02G04780, LPERR04G12400, LPERR09G04000, LPERR01G37140, LPERR02G17630, LPERR06G08540, LPERR04G20970, LPERR08G17440, LPERR06G02490, LPERR01G30130, LPERR04G26070, LPERR08G15990, LPERR05G23580, LPERR05G16560, LPERR08G12090, LPERR01G02060, LPERR05G21040, LPERR11G17130, LPERR07G20860, LPERR01G25170, LPERR03G02010, LPERR12G05990,
LPERR04G02090, LPERR01G21050, LPERR11G02750, LPERR01G36640, LPERR11G15430, LPERR11G20540, LPERR02G08820, LPERR01G18980, LPERR09G10180, LPERR03G35060, LPERR08G15190, LPERR02G08830, LPERR01G28870, LPERR12G15380, LPERR06G03150, LPERR01G09120, LPERR03G16680, LPERR11G13580, LPERR07G18130, LPERR09G01190, LPERR11G09800, LPERR10G14340, LPERR04G03350, LPERR10G13410, LPERR03G04620,
LPERR07G20730, LPERR01G40170, LPERR03G06630, LPERR05G09030, LPERR05G14820, LPERR01G13370, LPERR04G22870, LPERR08G04910, LPERR01G05730, LPERR02G16920, EPlLPEG00000000023, LPERR06G18360, LPERR03G31520, LPERR12G16470, LPERR06G07380, LPERR10G03620, LPERR02G01310, LPERR02G19500, LPERR05G18990, LPERR07G11050, LPERR01G39090, LPERR10G11640, LPERR12G16110, LPERR09G05940, LPERR01G33640,
LPERR02G04490, LPERR07G05810, LPERR01G19020, LPERR02G03960, LPERR05G01310, LPERR02G23910, LPERR05G14750, LPERR09G06500, LPERR03G06500, LPERR03G22100, LPERR01G20400, LPERR04G23970, LPERR08G13310, LPERR10G12540, LPERR07G08950, LPERR01G37900, LPERR05G02330, LPERR03G22390, LPERR06G20010, LPERR07G01750, LPERR05G13350, LPERR03G34470, LPERR07G20200, LPERR08G15840, LPERR03G18200,
EPlLPEG00000001173, LPERR12G03740, LPERR11G09050, LPERR06G05520, LPERR01G14320, LPERR11G12300, LPERR04G17150, EPlLPEG00000001552, LPERR11G01830, LPERR01G19290, LPERR06G02730, LPERR05G00620, LPERR10G06510, LPERR06G06890, LPERR02G14900, LPERR02G10980, LPERR09G00790, LPERR06G23820, EPlLPEG00000000040, LPERR10G09080, LPERR11G19090, LPERR01G29240, LPERR02G12740, LPERR02G29210, LPERR05G13450,
LPERR03G27490, LPERR02G28770, LPERR05G17890, LPERR05G22490, LPERR02G27730, LPERR04G04630, LPERR03G28810, LPERR08G17450, LPERR03G31440, LPERR05G03460, LPERR07G10440, LPERR11G00920, LPERR07G01340, LPERR03G12360, LPERR10G15270, LPERR12G05800, LPERR06G03380, LPERR09G04620, LPERR03G33210, LPERR12G00260, LPERR01G40120, LPERR03G16360, LPERR03G04210, LPERR03G16860, LPERR09G11960,
LPERR02G17030, LPERR01G10310, LPERR05G15830, LPERR06G03370, LPERR07G00370, LPERR09G02800, LPERR12G00760, LPERR11G02810, LPERR03G06340, LPERR09G08360, LPERR02G15430, LPERR10G15470, LPERR08G00940, LPERR07G02920, LPERR06G13060, LPERR06G17530, LPERR11G16850, LPERR04G22330, LPERR08G08340, LPERR08G03100, LPERR06G17800, LPERR07G22270, LPERR05G22310, LPERR06G02330, LPERR04G01680,
LPERR07G03360, LPERR11G08500, LPERR06G23700, LPERR03G17670, LPERR03G34530, LPERR06G00050, LPERR07G14810, LPERR07G20160, LPERR04G13100, LPERR01G35750, LPERR05G04600, LPERR05G01670, LPERR06G12080, LPERR08G09420, LPERR07G03570, LPERR02G13470, LPERR03G00390, LPERR08G13280, LPERR08G10210, LPERR09G09930, LPERR08G19230, EPlLPEG00000001643, LPERR03G35470, LPERR05G11950, LPERR07G21840,
LPERR01G07990, LPERR02G14810, LPERR11G15630, LPERR02G14510, LPERR12G13350, LPERR06G14250, LPERR03G13490, LPERR04G21530, LPERR08G20690, LPERR01G04270, LPERR05G15430, LPERR09G08630, LPERR08G20610, LPERR04G10650, LPERR01G39450, LPERR01G37860, LPERR06G08150, LPERR05G09620, LPERR10G08960, LPERR03G17000, LPERR01G38530, LPERR05G05860, LPERR10G11360, LPERR07G22770, LPERR04G00570,
LPERR05G17880, LPERR04G16790, LPERR04G00900, LPERR08G01080, LPERR11G04130, LPERR03G00370, LPERR02G31770, LPERR02G30710, LPERR03G20550, LPERR04G15210, LPERR08G04420, LPERR03G24070, LPERR11G16220, LPERR10G09770, LPERR11G05710, LPERR08G16710, LPERR05G22300, LPERR04G23790, LPERR06G21740, LPERR04G23230, LPERR09G14460, LPERR11G06740, LPERR09G10000, LPERR03G05030, LPERR04G24730,
LPERR01G04890, LPERR03G27290, LPERR04G14650, LPERR05G20010, LPERR07G22200, LPERR08G02240, LPERR01G04480, LPERR12G11070, LPERR01G08790, LPERR07G05390, LPERR12G04550, LPERR09G13860, LPERR02G22270, LPERR12G15670, LPERR02G03370, LPERR05G05880, LPERR02G28180, LPERR04G25820, LPERR07G18700, LPERR06G13910, LPERR03G34150, LPERR03G02470, LPERR07G24040, LPERR01G05410, LPERR11G04000,
LPERR07G06620, LPERR04G08320, LPERR03G09120, LPERR10G03350, LPERR02G09210, LPERR06G18690, LPERR03G20440, LPERR10G05370, LPERR04G24990, LPERR07G23620, LPERR03G20950, LPERR06G18930, LPERR03G22020, LPERR11G15550, LPERR06G18470, LPERR04G17870, LPERR02G11050, LPERR09G11340, LPERR12G03520, LPERR08G04570, LPERR08G01460, LPERR09G10430, LPERR08G07350, LPERR12G16410, LPERR04G09040,
LPERR01G27840, LPERR08G16970, LPERR06G05430, LPERR08G08110, LPERR02G03600, LPERR02G28080, LPERR05G00640, LPERR05G23220, LPERR04G12810, LPERR01G14440, LPERR08G16820, LPERR03G16950, LPERR06G20850, LPERR01G16900, LPERR02G30540, LPERR09G05370, LPERR12G14810, LPERR12G17060, LPERR03G06460, LPERR02G15660, LPERR02G21910, LPERR04G16140, LPERR01G02200, LPERR06G18820, LPERR01G12880,
LPERR07G09230, LPERR12G06200, LPERR06G09860, LPERR02G25620, LPERR11G14730, LPERR11G04140, LPERR08G18670, LPERR08G04810, LPERR07G05480, LPERR05G10200, LPERR09G03960, LPERR01G04200, LPERR06G00910, LPERR02G28860, LPERR06G07850, LPERR11G02110, LPERR03G27380, LPERR05G21800, LPERR04G09740, LPERR07G19820, LPERR08G13950, LPERR01G08930, LPERR04G07170, LPERR07G03980, LPERR11G09380,
LPERR03G22670, LPERR01G05000, LPERR06G20020, LPERR02G12170, LPERR09G10910, LPERR01G14260, LPERR01G04110, LPERR05G15920, LPERR02G30480, LPERR08G20520, LPERR02G16380, LPERR09G12450, LPERR07G14460, LPERR07G12360, LPERR11G08780, LPERR03G21090, LPERR09G05900, LPERR02G06490, LPERR01G37540, LPERR07G12300, LPERR06G22220, LPERR11G01630, LPERR04G02520, LPERR02G00560, LPERR12G07780,
LPERR06G03450, LPERR11G11570, LPERR03G00690, LPERR12G13750, LPERR06G00270, LPERR05G16640, LPERR11G09150, LPERR11G13040, LPERR03G08550, LPERR02G12960, LPERR07G03080, LPERR07G06870, LPERR03G17820, LPERR02G08240, LPERR09G14540, LPERR03G20890, LPERR04G25030, LPERR03G08370, LPERR12G07870, LPERR09G15590, LPERR07G16030, LPERR09G13360, LPERR06G13310, LPERR07G12830, LPERR01G28830,
LPERR05G00890, LPERR06G09020, LPERR11G14910, LPERR08G20000, LPERR10G06440, LPERR06G12050, LPERR12G05370, LPERR05G07590, LPERR01G20660, LPERR06G06200, LPERR01G29600, LPERR04G24980, LPERR11G06500, LPERR12G15440, LPERR02G19620, LPERR06G12370, LPERR12G01710, LPERR04G08840, LPERR07G12280, LPERR08G02850, LPERR01G07390, LPERR02G15830, LPERR08G12700, LPERR02G17050, LPERR12G05710,
LPERR03G06300, LPERR09G08370, LPERR03G09710, LPERR09G06600, LPERR02G12850, LPERR06G04800, LPERR12G12250, LPERR02G05840, LPERR02G13550, LPERR09G03060, LPERR06G03820, EPlLPEG00000001808, LPERR02G20560, LPERR10G10590, LPERR04G16640, LPERR11G03750, LPERR04G23120, LPERR03G19230, LPERR03G03470, LPERR01G27760, LPERR02G13040, LPERR06G04150, LPERR02G17400, EPlLPEG00000001295, LPERR04G22170,
LPERR06G04700, LPERR07G14410, LPERR09G01840, LPERR12G15750, LPERR06G22760, LPERR11G06780, LPERR06G15150, EPlLPEG00000001293, LPERR06G17340, LPERR04G09060, LPERR01G06390, LPERR02G00430, LPERR01G03510, LPERR01G16090, LPERR02G29770, LPERR03G01830, LPERR02G18400, LPERR08G19670, LPERR06G17940, LPERR10G06600, LPERR07G00040, LPERR03G13300, LPERR03G21570, LPERR11G15490, LPERR03G01050,
LPERR01G35840, LPERR06G18720, LPERR01G38780, LPERR09G08880, LPERR08G03280, LPERR05G15680, LPERR01G00460, LPERR12G13820, LPERR03G04930, LPERR05G12430, LPERR08G14000, LPERR03G27060, LPERR01G38800, LPERR01G20650, LPERR09G06770, LPERR01G02440, LPERR03G30720, LPERR08G05310, LPERR03G22600, LPERR10G00790, LPERR01G22930, LPERR07G01580, LPERR02G27720, LPERR10G11980, LPERR06G02630,
LPERR09G00240, LPERR02G29330, EPlLPEG00000000291, LPERR01G29160, LPERR01G06460, LPERR07G20140, LPERR02G09010, LPERR08G09270, LPERR09G15440, LPERR02G07980, LPERR06G17160, LPERR03G30170, LPERR10G11990, LPERR01G08800, LPERR09G10150, LPERR02G10390, LPERR12G14570, LPERR10G10000, LPERR03G14890, LPERR01G13300, LPERR02G28170, LPERR04G10180, LPERR01G36880, LPERR07G17190, LPERR05G22450,
LPERR03G13110, LPERR05G19450, LPERR01G35460, LPERR01G30170, LPERR11G05120, LPERR03G07780, LPERR12G10990, LPERR01G12120, LPERR03G31990, LPERR06G22060, LPERR02G02440, LPERR11G07950, LPERR03G20020, LPERR02G07810, LPERR02G29680, LPERR03G07570, LPERR05G03710, LPERR02G31370, LPERR02G04690, LPERR06G12220, LPERR04G14020, LPERR07G09720, LPERR05G11860, LPERR07G06610, LPERR11G16460,
LPERR06G22450, LPERR03G14920, LPERR03G28820, LPERR05G02630, LPERR07G02790, LPERR01G06300, LPERR02G05180, LPERR11G20400, LPERR01G17140, LPERR03G14860, LPERR06G04070, LPERR08G11890, LPERR09G08190, LPERR10G06690, LPERR07G16110, EPlLPEG00000000663, LPERR10G11290, LPERR12G04160, LPERR02G16740, LPERR08G11490, LPERR03G14210, LPERR06G19320, LPERR11G15920, LPERR05G09980, LPERR01G33430,
LPERR11G09310, LPERR05G11630, LPERR11G11120, LPERR07G04900, LPERR10G13390, LPERR05G21190, LPERR05G20620, LPERR04G23620, LPERR01G18350, LPERR06G20880, LPERR07G06920, LPERR08G04840, LPERR02G15860, LPERR02G09900, LPERR03G17970, LPERR08G17720, LPERR06G15670, LPERR10G05350, LPERR09G12550, LPERR06G03590, LPERR07G15720, LPERR06G06100, LPERR03G28770, LPERR04G06300, LPERR11G12840,
LPERR07G23240, LPERR09G16260, LPERR10G05180, LPERR01G07750, LPERR10G14610, LPERR03G21770, LPERR04G23280, LPERR06G06830, LPERR10G00800, LPERR01G14270, LPERR07G12620, LPERR03G28740, LPERR02G18350, LPERR10G09960, THI1, LPERR09G06200, LPERR08G01070, LPERR07G18990, LPERR01G07710, LPERR07G10350, LPERR08G04160, LPERR11G15500, LPERR09G05950, LPERR11G15130, LPERR04G05890,
LPERR04G02120, LPERR11G09410, LPERR01G02080, LPERR07G23830, LPERR12G13670, LPERR03G31840, LPERR03G34260, LPERR02G15990, LPERR06G15280, LPERR11G09790, LPERR09G02570, LPERR11G14770, LPERR07G03290, LPERR12G00880, LPERR09G11370, LPERR02G06760, LPERR01G30970, LPERR03G02280, LPERR08G17240, LPERR03G07310, LPERR06G05990, LPERR12G00620, LPERR07G21680, LPERR03G08100, EPlLPEG00000001829,
LPERR02G11710, LPERR07G15740, LPERR01G11730, LPERR05G20500, LPERR03G33520, LPERR08G07750, LPERR04G20990, LPERR05G05430, LPERR06G14430, LPERR01G07820, LPERR01G19590, LPERR03G24480, LPERR01G17820, LPERR01G22840, LPERR04G19270, LPERR03G02110, LPERR08G10230, LPERR07G23600, LPERR10G10190, LPERR10G10760, LPERR03G07460, LPERR01G10490, LPERR09G06740, LPERR02G17880, LPERR08G20750,
LPERR12G16710, LPERR09G09010, LPERR05G21580, LPERR02G03140, LPERR01G34080, LPERR11G06180, LPERR05G10170, LPERR05G03430, LPERR01G15440, LPERR05G00900, LPERR03G23480, LPERR12G01250, LPERR01G37070, LPERR06G00190, LPERR12G04330, LPERR11G07110, LPERR01G01490, LPERR06G15230, LPERR02G28950, LPERR04G03960, LPERR01G08080, LPERR09G00700, LPERR04G23570, LPERR06G15330, LPERR10G02990,
LPERR03G33630, LPERR07G15420, LPERR02G29670, LPERR01G13530, LPERR11G13670, LPERR02G18690, LPERR11G04170, LPERR02G18540, LPERR07G01660, LPERR12G04460, LPERR10G12170, LPERR02G29110, LPERR07G03850, LPERR01G39570, LPERR05G13530, LPERR02G24870, LPERR01G14980, LPERR03G11160, LPERR03G13600, LPERR01G03940, LPERR04G01510, LPERR05G08460, LPERR04G03250, LPERR05G13800, LPERR07G05980,
EPlLPEG00000001368, LPERR02G22200, LPERR03G29130, LPERR09G14570, LPERR07G05490, LPERR09G03780, LPERR03G23930, LPERR10G14940, LPERR08G02740, LPERR11G20480, LPERR08G06520, LPERR03G05720, LPERR07G05840, LPERR06G22470, LPERR04G09800, LPERR01G19420, LPERR01G26290, LPERR08G18350, LPERR04G05550, LPERR01G00840, LPERR03G24280, LPERR05G19050, LPERR01G35560, LPERR04G03680, LPERR03G05200,
LPERR08G19510, LPERR04G08310, LPERR04G20600, LPERR02G23520, LPERR12G02990, LPERR09G09270, LPERR07G12320, LPERR03G29930, LPERR01G29820, LPERR05G13930, LPERR03G13100, LPERR12G00070, LPERR02G09560, LPERR06G10980, LPERR07G06080, LPERR07G00440, LPERR08G02340, LPERR03G05190, LPERR08G02260, LPERR08G10250, LPERR10G11540, LPERR08G03360, LPERR05G01960, LPERR07G02890, LPERR05G08430,
LPERR05G19140, LPERR05G00090, LPERR11G04450, LPERR02G05170, LPERR02G20460, LPERR04G16460, LPERR09G06050, LPERR05G16570, LPERR01G02670, LPERR12G13870, LPERR06G18980, LPERR03G06090, LPERR03G35740, LPERR01G28450, LPERR04G25680, LPERR05G21570, LPERR01G26620, LPERR01G11080, LPERR04G08270, LPERR03G04260, LPERR05G02200, LPERR07G06680, LPERR11G16840, LPERR11G06980, LPERR03G26660,
LPERR02G23190, LPERR10G02260, LPERR02G07900, LPERR02G10230, LPERR11G15870, LPERR03G24790, LPERR11G04240, LPERR10G09920, LPERR01G26450, LPERR11G09690, LPERR07G11270, LPERR09G01220, LPERR03G12280, LPERR09G01320, LPERR05G19700, LPERR08G01700, LPERR12G14870, LPERR05G05540, LPERR05G19300, LPERR10G07100, LPERR05G18250, LPERR03G29270, LPERR12G06340, LPERR08G00430, LPERR02G06140,
LPERR11G05150, LPERR12G15960, LPERR11G17320, LPERR10G11730, LPERR03G26430, LPERR07G07960, LPERR05G09340, LPERR01G27940, LPERR04G23060, LPERR03G28570, LPERR08G10200, LPERR02G16310, LPERR02G03350, LPERR03G06620, LPERR03G00270, LPERR07G06370, LPERR10G15590, LPERR02G05810, LPERR02G16220, LPERR05G12990, LPERR02G19410, LPERR11G14660, LPERR06G10040, LPERR06G17830, LPERR01G39850,
LPERR04G06900, LPERR03G21240, LPERR04G05210, LPERR12G08690, LPERR06G03210, LPERR08G02540, LPERR06G04000, LPERR01G32250, LPERR07G12220, LPERR07G17060, LPERR01G22330, LPERR09G05840, LPERR04G13760, LPERR11G17420, LPERR06G07680, LPERR05G23640, LPERR11G04460, LPERR04G06580, LPERR02G03150, LPERR10G10240, LPERR08G11770, LPERR12G10820, LPERR01G36660, LPERR12G08940, LPERR07G02170,
LPERR02G00040, LPERR02G30280, LPERR01G08620, LPERR03G35090, LPERR01G39190, LPERR11G07570, LPERR11G04650, LPERR12G12910, LPERR08G04740, LPERR03G29190, EPlLPEG00000001325, LPERR06G05960, LPERR04G03910, EPlLPEG00000001984, LPERR02G02880, LPERR03G23470, LPERR08G03070, LPERR07G17040, LPERR06G02860, LPERR08G06610, LPERR02G00770, LPERR07G23340, LPERR03G15380, LPERR04G20940, LPERR12G13990,
LPERR02G04090, LPERR01G09780, LPERR08G01090, LPERR09G10330, LPERR06G05630, LPERR08G10840, LPERR02G20690, LPERR11G17110, LPERR11G19900, LPERR11G00190, LPERR03G28550, LPERR02G25440, LPERR02G08950, LPERR11G07870, LPERR02G15940, LPERR04G20050, LPERR07G03040, LPERR07G13830, LPERR02G13050, LPERR12G11060, LPERR02G11940, LPERR04G07380, LPERR01G22040, LPERR09G01640, LPERR05G15520,
LPERR02G27450, LPERR07G23310, LPERR01G13020, LPERR06G09070, LPERR05G17470, LPERR03G27580, LPERR08G02250, EPlLPEG00000001227, LPERR10G07710, LPERR02G01740, LPERR02G03850, LPERR11G18120, LPERR01G38750, LPERR10G05360, LPERR03G02570, LPERR03G02910, LPERR12G14270, LPERR05G19660, LPERR05G03470, LPERR10G14530, LPERR01G09220, LPERR10G13690, LPERR01G08100, LPERR01G05460, LPERR05G10760,
LPERR09G15670, LPERR03G06740, LPERR11G04730, LPERR02G02680, LPERR05G23080, LPERR11G12520, LPERR03G26620
